One subsystem of 2692629.3 (emmamglass/ProbioticsAndWomensHealth), a genome-scale metabolic model of Copranaerobaculum intestinale: 11 reactions and 16 genes.
The model file names no subsystems; reactions are grouped by the subsystem or pathway that their identifiers have in BiGG, VMH, KEGG or MetaCyc, so a group may be only a fragment of its pathway.
The model names genes by KEGG entries, such as nga:Ngar_c35080. These are probably homologs, not this organism's own genes.

1. 2-hydroxy-6-ketononotrienedioate hydrolase, EC 3.7.1.-, 3.7.1.14
   2-Hydroxy-6-ketononatrienedioate + H2O -> Fumarate + Oxopent-4-enoate + H+  (cytosol)
   Genes: nga:Ngar_c35080

2. 2-Hydroxy-6-Oxonona-2,4-Diene-1,9-Dioate Succinylhydrolase, EC 3.7.1.-, 3.7.1.14
   2-Hydroxy-6-oxonona-2,4-diene-1,9-dioate + H2O -> Succinate + H+ + Oxopent-4-enoate  (cytosol)
   Genes: nga:Ngar_c35080

3. Phenylalanine Transaminase, EC 2.6.1.1, 2.6.1.5, 2.6.1.57
   Phenylpyruvate + L-Glutamate <-> L-Phenylalanine + 2-Oxoglutarate  (cytosol)
   Genes: mdv:C5Q96_00430 or phar:NCTC13077_00461 or erb:A4V01_01510

4. 2,3-Dehydroadipyl-Coa Hydratase, EC 4.2.1.17
   (3S)-3-Hydroxyadipyl-CoA <-> 5-Carboxy-2-pentenoyl-CoA + H2O  (cytosol)
   Genes: dex:HWD60_13890

5. N-Benzoylglycine amidohydrolase, EC 3.5.1.32
   Hippurate + H2O <-> Benzoate + Glycine  (cytosol)
   Genes: srl:SOD_c31190 or rlt:Rleg2_5220

6. 3-Hydroxyadipyl-Coa Dehydrogenase, EC 1.1.1.157, 1.1.1.35
   NAD + (3S)-3-Hydroxyadipyl-CoA <-> 3-Oxoadipyl-CoA + NADH + H+  (cytosol)
   Genes: erb:A4V01_14685

7. Succinyl-CoA:acetyl-CoA C-acyltransferase, EC 2.3.1.-, 2.3.1.16, 2.3.1.174
   Acetyl-CoA + Succinyl-CoA <-> 3-Oxoadipyl-CoA + CoA  (cytosol)

8. 2-phenylacetamide amidohydrolase, EC 3.5.1.4
   2-Phenylacetamide + H2O + H+ <-> NH3 + PACT  (cytosol)
   Genes: vei:Veis_0353 or lagg:B0E33_10030

9. Phenylacetate-Coa Ligase, EC 6.2.1.30
   PACT + ATP + CoA -> Phenylacetyl-CoA + PPi + AMP + 2 H+  (cytosol)
   Genes: dalk:DSCA_28400 or dwd:DSCW_47150 or dba:Dbac_1405

10. R09840, EC 3.1.2.-
   H2O + Phenylacetyl-CoA -> 2-phenylacetate + CoA + H+  (cytosol)
   Genes: ciu:G4D55_16290 or erb:A4V01_18175

11. Caffeoyl-CoA O-methyltransferase, EC 2.1.1.104
   Caffeoyl-CoA + S-Adenosyl-L-methionine <-> Feruloyl-CoA + S-Adenosyl-homocysteine + H+  (cytosol)
   Genes: bce:BC4378

Subsystem: Phenylalanine metabolism